A KEGG organism pathway
Organism: Acinetobacter bereziniae (Prokaryotes > Bacteria > other Gammaproteobacteria > Acinetobacter)
Genes are placed on KEGG's reference pathway by orthology. The organism may not use every step.

## Reactions
- L-Glutamate => L-Glutamyl 5-phosphate. ATP + L-Glutamate <=> ADP + L-Glutamyl 5-phosphate (R00239, EC 2.7.2.11). Catalysed by glutamate 5-kinase: BSR55_07095.
- L-Glutamyl 5-phosphate => L-Glutamate 5-semialdehyde. L-Glutamate 5-semialdehyde + Orthophosphate + NADP+ <=> L-Glutamyl 5-phosphate + NADPH + H+ (R03313, EC 1.2.1.41). Catalysed by glutamate-5-semialdehyde dehydrogenase: BSR55_17665.

## Compounds on the reference map, across all species
CoA; L-Glutamate; Malonyl-CoA; L-Cysteine; L-Proline; Pantetheine; Pantetheine 4'-phosphate; L-Glutamate 5-semialdehyde; L-Glutamyl 5-phosphate; (S)-1-Pyrroline-5-carboxylate; Thienamycin; (5R)-Carbapen-2-em-3-carboxylate; Epithienamycin E; (2S,5S)-trans-Carboxymethylproline; (3S,5S)-Carbapenam-3-carboxylic acid; 8-Dehydroxythienamycin; Northienamycin; OA-6129 B1; OA-6129 B2; N-Acetylthienamycin; Epithienamycin F; OA-6129 A; OA-6129 C; MM 4550; Deacetylepithienamycin F; C20817; C20818; C20819; 2,3-Dihydrothienamycin; C20821; C20822; C20823

Name of this pathway: Carbapenem biosynthesis - Acinetobacter bereziniae
KEGG pathway aber00332
Class: Metabolism > Biosynthesis of other secondary metabolites

Carbapenems are broad-spectrum beta-lactam antibiotics, which are often considered as the antibiotics of last resort. A naturally occurring carbapenem, thienamycin, was first discovered in Streptomyces cattleya. This diagram shows how a simple carbapenem, carbapenem-3-carboxylate, is synthesized from malonyl-CoA and pyrroline-5-carboxylate. For structurally complex carbapenems, such as thienamycin, olivanic acid, epi-thienamycin and carbapenems of the OA-6129 group, uncertainty remains about the mechanism and timing for the inversion of the C-5 carbapenam bridgehead, the desaturation of the C-2/C-3 bond and the attachment of the C-2 and C-6 side chains.

## Related pathways
- Arginine and proline metabolism
